1,4-dihydroxy-2-naphthoate biosynthesis in Actinoplanes friuliensis DSM 7358

Class: Quinol/quinone metabolism. Proteins placed by automatic annotation (unreviewed entries).

Other members. Genes: AFR_18860 (U5W2B9)
